Carbohydrate-active enzymes of one genome, by CAZy family (locus or protein name [GenBank protein]).
Glycoside Hydrolases (GH) in 7 proteins; GlycosylTransferases (GT) in 8 proteins; Carbohydrate Esterases (CE) in 1 proteins; Carbohydrate-Binding Modules (CBM) in 3 proteins

GH3
  VSW51_03085 [XWT92105.1]
  VSW51_00010 [XWT91537.1]
GH23
  VSW51_01305 [XWT91777.1]
GH63
  VSW51_01860 [XWT91883.1]
GH77
  VSW51_00815 (MalQ) [XWT91689.1]
GH170
  VSW51_04305 [XWT92370.1]
GHnc
  VSW51_02605 [XWT92020.1]
GT2
  VSW51_02825 [XWT92060.1]
  VSW51_00955 [XWT91715.1]
GT4
  VSW51_02225 [XWT91951.1]
GT28
  VSW51_03840 (MurG) [XWT92242.1]
GT51
  VSW51_03665 [XWT92211.1]
GT119
  VSW51_01520 (FtsW) [XWT92330.1]
  VSW51_03600 (RodA) [XWT92198.1]
GTnc
  VSW51_03325 [XWT92149.1]
CE9
  VSW51_00740 (NagA) [XWT91674.1]
CBM50
  VSW51_03815 [XWT92237.1]
CBM50+CBM50
  VSW51_01320 [XWT91780.1]
CBM50+CBM50+CBM50+CBM50+CBM50
  VSW51_03115 [XWT92110.1]

The entry described above is Borreliella burgdorferi 64b.